Cell Envelope Biosynthesis in Terracidiphilus gabretensis S55
Subsystem of EMBL GEMs Terracidiphilus gabretensis S55, a genome-scale metabolic model of Terracidiphilus gabretensis S55. It holds 117 reactions and 41 genes.
The model file names no subsystems; reactions are grouped by the subsystem or pathway that their identifiers have in BiGG, VMH, KEGG or MetaCyc, so a group may be only a fragment of its pathway.

1. 3-oxoacyl-[acyl-carrier-protein] reductase (n-C4:0) (3OAR40), EC 1.1.1.100
   Acetoacetyl-ACP + H+ + NADPH <-> (3R)-3-Hydroxyacyl-[acyl-carrier protein] + NADP+  (cytosol)
   Genes: WP_058185283.1 or WP_058187553.1 or WP_058187690.1 or WP_058188062.1

2. 3-hydroxyacyl-[acyl-carrier-protein] dehydratase (n-C4:0) (3HAD40), EC 4.2.1.58
   (3R)-3-Hydroxyacyl-[acyl-carrier protein] -> But-2-enoyl-[acyl-carrier protein] + H2O  (cytosol)
   Genes: WP_058187688.1

3. Enoyl-[acyl-carrier-protein] reductase (NADH) (n-C4:0) (EAR40x), EC 2.3.1.-
   But-2-enoyl-[acyl-carrier protein] + H+ + NADH -> Butyryl-ACP (n-C4:0ACP) + NAD+  (cytosol)
   Genes: WP_058185863.1 or WP_058188462.1

4. 3-oxoacyl-[acyl-carrier-protein] synthase (n-C6:0) (3OAS60), EC 2.3.1.86
   Butyryl-ACP (n-C4:0ACP) + H+ + Malonyl-[acyl-carrier protein] -> 3-Oxohexanoyl-[acyl-carrier protein] + Acyl carrier protein + CO2  (cytosol)
   Genes: WP_058188191.1 or WP_058189596.1

5. 3-oxoacyl-[acyl-carrier-protein] reductase (n-C6:0) (3OAR60), EC 2.3.1.86
   3-Oxohexanoyl-[acyl-carrier protein] + H+ + NADPH <-> (R)-3-Hydroxyhexanoyl-[acyl-carrier protein] + NADP+  (cytosol)
   Genes: WP_058185283.1 or WP_058187553.1 or WP_058187690.1 or WP_058188062.1

6. 3-hydroxyacyl-[acyl-carrier-protein] dehydratase (n-C6:0) (3HAD60), EC 4.2.1.59
   (R)-3-Hydroxyhexanoyl-[acyl-carrier protein] -> H2O + Trans-Hex-2-enoyl-[acyl-carrier protein]  (cytosol)
   Genes: WP_058187688.1

7. Enoyl-[acyl-carrier-protein] reductase (NADH) (n-C6:0) (EAR60x), EC 2.3.1.-
   H+ + NADH + Trans-Hex-2-enoyl-[acyl-carrier protein] -> Hexanoyl-ACP (n-C6:0ACP) + NAD+  (cytosol)
   Genes: WP_058185863.1 or WP_058188462.1

8. 3-oxoacyl-[acyl-carrier-protein] synthase (n-C8:0) (3OAS80), EC 2.3.1.86
   H+ + Hexanoyl-ACP (n-C6:0ACP) + Malonyl-[acyl-carrier protein] -> 3-Oxooctanoyl-[acyl-carrier protein] + Acyl carrier protein + CO2  (cytosol)
   Genes: WP_058188191.1 or WP_058189596.1

9. 3-oxoacyl-[acyl-carrier-protein] reductase (n-C8:0) (3OAR80), EC 2.3.1.86
   3-Oxooctanoyl-[acyl-carrier protein] + H+ + NADPH <-> (R)-3-Hydroxyoctanoyl-[acyl-carrier protein] + NADP+  (cytosol)
   Genes: WP_058185283.1 or WP_058187553.1 or WP_058187690.1 or WP_058188062.1

10. 3-hydroxyacyl-[acyl-carrier-protein] dehydratase (n-C8:0) (3HAD80), EC 4.2.1.59
   (R)-3-Hydroxyoctanoyl-[acyl-carrier protein] -> H2O + Trans-Oct-2-enoyl-[acyl-carrier protein]  (cytosol)
   Genes: WP_058187688.1

11. Enoyl-[acyl-carrier-protein] reductase (NADH) (n-C8:0) (EAR80x), EC 2.3.1.-
   H+ + NADH + Trans-Oct-2-enoyl-[acyl-carrier protein] -> NAD+ + Octanoyl-ACP (n-C8:0ACP)  (cytosol)
   Genes: WP_058185863.1 or WP_058188462.1

12. 3-oxoacyl-[acyl-carrier-protein] synthase (n-C10:0) (3OAS100), EC 2.3.1.86
   H+ + Malonyl-[acyl-carrier protein] + Octanoyl-ACP (n-C8:0ACP) -> 3-Oxodecanoyl-[acyl-carrier protein] + Acyl carrier protein + CO2  (cytosol)
   Genes: WP_058188191.1 or WP_058189596.1

13. 3-oxoacyl-[acyl-carrier-protein] reductase (n-C10:0) (3OAR100), EC 2.3.1.86
   3-Oxodecanoyl-[acyl-carrier protein] + H+ + NADPH <-> (R)-3-Hydroxydecanoyl-[acyl-carrier protein] + NADP+  (cytosol)
   Genes: WP_058185283.1 or WP_058187553.1 or WP_058187690.1 or WP_058188062.1

14. 3-hydroxyacyl-[acyl-carrier-protein] dehydratase (n-C10:0) (3HAD100), EC 4.2.1.59
   (R)-3-Hydroxydecanoyl-[acyl-carrier protein] -> H2O + Trans-Dec-2-enoyl-[acyl-carrier protein]  (cytosol)
   Genes: WP_058187688.1

15. Enoyl-[acyl-carrier-protein] reductase (NADH) (n-C10:0) (EAR100x), EC 2.3.1.-
   H+ + NADH + Trans-Dec-2-enoyl-[acyl-carrier protein] -> Decanoyl-ACP (n-C10:0ACP) + NAD+  (cytosol)
   Genes: WP_058185863.1 or WP_058188462.1

16. 3-oxoacyl-[acyl-carrier-protein] synthase (n-C12:0) (3OAS120), EC 2.3.1.86
   Decanoyl-ACP (n-C10:0ACP) + H+ + Malonyl-[acyl-carrier protein] -> 3-Oxododecanoyl-[acyl-carrier protein] + Acyl carrier protein + CO2  (cytosol)
   Genes: WP_058188191.1 or WP_058189596.1

17. 3-oxoacyl-[acyl-carrier-protein] reductase (n-C12:0) (3OAR120), EC 2.3.1.86
   3-Oxododecanoyl-[acyl-carrier protein] + H+ + NADPH <-> (R)-3-Hydroxydodecanoyl-[acyl-carrier protein] + NADP+  (cytosol)
   Genes: WP_058185283.1 or WP_058187553.1 or WP_058187690.1 or WP_058188062.1

18. 3-hydroxyacyl-[acyl-carrier-protein] dehydratase (n-C12:0) (3HAD120), EC 4.2.1.59
   (R)-3-Hydroxydodecanoyl-[acyl-carrier protein] -> H2O + Trans-Dodec-2-enoyl-[acyl-carrier protein]  (cytosol)
   Genes: WP_058187688.1

19. Enoyl-[acyl-carrier-protein] reductase (NADH) (n-C12:0) (EAR120x), EC 2.3.1.-
   H+ + NADH + Trans-Dodec-2-enoyl-[acyl-carrier protein] -> Dodecanoyl-ACP (n-C12:0ACP) + NAD+  (cytosol)
   Genes: WP_058185863.1 or WP_058188462.1

20. 3-oxoacyl-[acyl-carrier-protein] synthase (n-C14:0) (3OAS140), EC 2.3.1.86
   Dodecanoyl-ACP (n-C12:0ACP) + H+ + Malonyl-[acyl-carrier protein] -> 3-Oxotetradecanoyl-[acyl-carrier protein] + Acyl carrier protein + CO2  (cytosol)
   Genes: WP_058188191.1 or WP_058189596.1

21. 3-oxoacyl-[acyl-carrier-protein] reductase (n-C14:0) (3OAR140), EC 2.3.1.86
   3-Oxotetradecanoyl-[acyl-carrier protein] + H+ + NADPH <-> (R)-3-Hydroxytetradecanoyl-[acyl-carrier protein] + NADP+  (cytosol)
   Genes: WP_058185283.1 or WP_058187553.1 or WP_058187690.1 or WP_058188062.1

22. 3-hydroxyacyl-[acyl-carrier-protein] dehydratase (n-C14:0) (3HAD140), EC 4.2.1.59
   (R)-3-Hydroxytetradecanoyl-[acyl-carrier protein] -> H2O + Trans-Tetradec-2-enoyl-[acyl-carrier protein]  (cytosol)
   Genes: WP_058187688.1

23. Enoyl-[acyl-carrier-protein] reductase (NADH) (n-C14:0) (EAR140x), EC 2.3.1.-
   H+ + NADH + Trans-Tetradec-2-enoyl-[acyl-carrier protein] -> Myristoyl-ACP (n-C14:0ACP) + NAD+  (cytosol)
   Genes: WP_058185863.1 or WP_058188462.1

24. 3-oxoacyl-[acyl-carrier-protein] synthase (n-C16:0) (3OAS160), EC 2.3.1.86
   H+ + Malonyl-[acyl-carrier protein] + Myristoyl-ACP (n-C14:0ACP) -> 3-Oxohexadecanoyl-[acyl-carrier protein] + Acyl carrier protein + CO2  (cytosol)
   Genes: WP_058188191.1 or WP_058189596.1

25. 3-oxoacyl-[acyl-carrier-protein] reductase (n-C16:0) (3OAR160), EC 2.3.1.86
   3-Oxohexadecanoyl-[acyl-carrier protein] + H+ + NADPH <-> R-3-hydroxypalmitoyl-[acyl-carrier protein] + NADP+  (cytosol)
   Genes: WP_058185283.1 or WP_058187553.1 or WP_058187690.1 or WP_058188062.1

26. 3-hydroxyacyl-[acyl-carrier-protein] dehydratase (n-C16:0) (3HAD160), EC 4.2.1.59
   R-3-hydroxypalmitoyl-[acyl-carrier protein] -> H2O + Trans-Hexadec-2-enoyl-[acyl-carrier protein]  (cytosol)
   Genes: WP_058187688.1

27. Enoyl-[acyl-carrier-protein] reductase (NADH) (n-C16:0) (EAR160x), EC 1.3.1.9
   H+ + NADH + Trans-Hexadec-2-enoyl-[acyl-carrier protein] -> NAD+ + Palmitoyl-ACP (n-C16:0ACP)  (cytosol)
   Genes: WP_058185863.1 or WP_058188462.1

28. 3-oxoacyl-[acyl-carrier-protein] synthase (n-C18:0) (3OAS180), EC 2.3.1.41
   H+ + Malonyl-[acyl-carrier protein] + Palmitoyl-ACP (n-C16:0ACP) -> 3-Oxooctadecanoyl-[acyl-carrier protein] + Acyl carrier protein + CO2  (cytosol)
   Genes: WP_058188191.1 or WP_058189596.1

29. 3-oxoacyl-[acyl-carrier-protein] reductase (n-C18:0) (3OAR180), EC 1.1.1.100
   3-Oxooctadecanoyl-[acyl-carrier protein] + H+ + NADPH <-> (R)-3-Hydroxyoctadecanoyl-[acyl-carrier protein] + NADP+  (cytosol)
   Genes: WP_058185283.1 or WP_058187553.1 or WP_058187690.1 or WP_058188062.1

30. 3-hydroxyacyl-[acyl-carrier-protein] dehydratase (n-C18:0) (3HAD180), EC 4.2.1.61
   (R)-3-Hydroxyoctadecanoyl-[acyl-carrier protein] -> H2O + Trans-octadec-2-enoyl-[acyl-carrier protein]  (cytosol)
   Genes: WP_058187688.1

31. Enoyl-[acyl-carrier-protein] reductase (NADH) (n-C18:0) (EAR180x), EC 1.3.1.9
   H+ + NADH + Trans-octadec-2-enoyl-[acyl-carrier protein] -> NAD+ + Octadecanoyl-ACP (n-C18:0ACP)  (cytosol)
   Genes: WP_058185863.1 or WP_058188462.1

32. Enoyl-[acyl-carrier-protein] reductase (NADPH) (n-C18:0) (EAR180y), EC 1.3.1.10
   H+ + NADPH + Trans-octadec-2-enoyl-[acyl-carrier protein] -> NADP+ + Octadecanoyl-ACP (n-C18:0ACP)  (cytosol)
   Genes: WP_058188462.1

33. Acyl-[acyl-carrier-protein] synthetase (n-C14:0) (AACPS1), EC 6.2.1.20
   Acyl carrier protein + ATP + Tetradecanoate (n-C14:0) -> AMP + Myristoyl-ACP (n-C14:0ACP) + Diphosphate  (cytosol)
   Genes: WP_058189433.1

34. Acyl-[acyl-carrier-protein] synthetase  (n-C14:1) (AACPS2), EC 6.2.1.20
   Acyl carrier protein + ATP + Tetradecenoate (n-C14:1) -> AMP + Diphosphate + Cis-tetradec-7-enoyl-[acyl-carrier protein] (n-C14:1)  (cytosol)
   Genes: WP_058189433.1

35. 3-oxoacyl-[acyl-carrier-protein] synthase (n-C16:1) (3OAS161), EC 2.3.1.41
   H+ + Malonyl-[acyl-carrier protein] + Cis-tetradec-7-enoyl-[acyl-carrier protein] (n-C14:1) -> 3-oxo-cis-palm-9-eoyl-[acyl-carrier protein] + Acyl carrier protein + CO2  (cytosol)
   Genes: WP_058188191.1 or WP_058189596.1

36. 3-oxoacyl-[acyl-carrier-protein] reductase (n-C16:1) (3OAR161), EC 1.1.1.100
   3-oxo-cis-palm-9-eoyl-[acyl-carrier protein] + H+ + NADPH -> (R)-3-hydroxy-cis-palm-9-eoyl-[acyl-carrier protein] + NADP+  (cytosol)
   Genes: WP_058185283.1 or WP_058187553.1 or WP_058187690.1 or WP_058188062.1

37. 3-hydroxyacyl-[acyl-carrier-protein] dehydratase (n-C16:1) (3HAD161), EC 4.2.1.61
   (R)-3-hydroxy-cis-palm-9-eoyl-[acyl-carrier protein] -> H2O + Trans-3-cis-9-palmitoleoyl-[acyl-carrier protein]  (cytosol)
   Genes: WP_058187688.1

38. Enoyl-[acyl-carrier-protein] reductase (NADH) (n-C16:1) (EAR161x), EC 1.3.1.9
   H+ + NADH + Trans-3-cis-9-palmitoleoyl-[acyl-carrier protein] -> Cis-hexadec-9-enoyl-[acyl-carrier protein] (n-C16:1) + NAD+  (cytosol)
   Genes: WP_058185863.1 or WP_058188462.1

39. 3-oxoacyl-[acyl-carrier-protein] synthase (n-C18:1) (3OAS181), EC 2.3.1.179
   H+ + Cis-hexadec-9-enoyl-[acyl-carrier protein] (n-C16:1) + Malonyl-[acyl-carrier protein] -> 3-oxo-cis-vacc-11-enoyl-[acyl-carrier protein] + Acyl carrier protein + CO2  (cytosol)
   Genes: WP_058188191.1 or WP_058189596.1

40. 3-oxoacyl-[acyl-carrier-protein] reductase (n-C18:1) (3OAR181), EC 1.1.1.100
   3-oxo-cis-vacc-11-enoyl-[acyl-carrier protein] + H+ + NADPH -> (R)-3-hydroxy-cis-vacc-11-enoyl-[acyl-carrier protein] + NADP+  (cytosol)
   Genes: WP_058185283.1 or WP_058187553.1 or WP_058187690.1 or WP_058188062.1

41. 3-hydroxyacyl-[acyl-carrier-protein] dehydratase (n-C18:1) (3HAD181), EC 4.2.1.61
   (R)-3-hydroxy-cis-vacc-11-enoyl-[acyl-carrier protein] -> H2O + Trans-3-cis-11-vacceoyl-[acyl-carrier protein]  (cytosol)
   Genes: WP_058187688.1

42. Enoyl-[acyl-carrier-protein] reductase (NADH) (n-C18:1) (EAR181x), EC 1.3.1.9
   H+ + NADH + Trans-3-cis-11-vacceoyl-[acyl-carrier protein] -> NAD+ + Cis-octadec-11-enoyl-[acyl-carrier protein] (n-C18:1)  (cytosol)
   Genes: WP_058185863.1 or WP_058188462.1

43. Enoyl-[acyl-carrier-protein] reductase (NADPH) (n-C18:1) (EAR181y), EC 1.3.1.10
   H+ + NADPH + Trans-3-cis-11-vacceoyl-[acyl-carrier protein] -> NADP+ + Cis-octadec-11-enoyl-[acyl-carrier protein] (n-C18:1)  (cytosol)
   Genes: WP_058188462.1

44. Acyl-[acyl-carrier-protein] synthetase  (n-C16:0) (AACPS3), EC 6.2.1.20
   Acyl carrier protein + ATP + Hexadecanoate (n-C16:0) -> AMP + Palmitoyl-ACP (n-C16:0ACP) + Diphosphate  (cytosol)
   Genes: WP_058189433.1

45. Acyl-[acyl-carrier-protein] synthetase  (n-C16:1) (AACPS4)
   Acyl carrier protein + ATP + Hexadecenoate (n-C16:1) -> AMP + Cis-hexadec-9-enoyl-[acyl-carrier protein] (n-C16:1) + Diphosphate  (cytosol)
   Genes: WP_058189433.1

46. Acyl-[acyl-carrier-protein] synthetase  (n-C18:1) (AACPS5)
   Acyl carrier protein + ATP + Octadecenoate (n-C18:1) -> AMP + Cis-octadec-11-enoyl-[acyl-carrier protein] (n-C18:1) + Diphosphate  (cytosol)
   Genes: WP_058189433.1

47. Acyl-[acyl-carrier-protein] synthetase  (n-C18:0) (AACPS6), EC 6.2.1.20
   Acyl carrier protein + ATP + Octadecanoate (n-C18:0) -> AMP + Octadecanoyl-ACP (n-C18:0ACP) + Diphosphate  (cytosol)
   Genes: WP_058189433.1

48. Acyl-[acyl-carrier-protein] synthetase  (n-C12:0) (AACPS7), EC 6.2.1.
   Acyl carrier protein + ATP + Dodecanoate (n-C12:0) -> AMP + Dodecanoyl-ACP (n-C12:0ACP) + Diphosphate  (cytosol)
   Genes: WP_058189433.1

49. Acyl-[acyl-carrier-protein] synthetase  (n-C10:0) (AACPS8), EC 6.2.1.20
   Acyl carrier protein + ATP + Decanoate (n-C10:0) -> AMP + Decanoyl-ACP (n-C10:0ACP) + Diphosphate  (cytosol)
   Genes: WP_058189433.1

50. Acyl-[acyl-carrier-protein] synthetase  (n-C8:0) (AACPS9), EC 6.2.1.
   Acyl carrier protein + ATP + Octanoate (n-C8:0) -> AMP + Octanoyl-ACP (n-C8:0ACP) + Diphosphate  (cytosol)
   Genes: WP_058189433.1

51. Fatty-acyl-ACP hydrolase (FA80ACPHi), EC 3.1.2.21
   H2O + Octanoyl-ACP (n-C8:0ACP) -> Acyl carrier protein + H+ + Octanoate (n-C8:0)  (cytosol)

52. Enoyl-[acyl-carrier-protein] reductase (NADPH) (n-C16:1) (EAR161y), EC 1.3.1.10
   H+ + NADPH + Trans-3-cis-9-palmitoleoyl-[acyl-carrier protein] -> Cis-hexadec-9-enoyl-[acyl-carrier protein] (n-C16:1) + NADP+  (cytosol)
   Genes: WP_058188462.1

53. Enoyl-[acyl-carrier-protein] reductase (NADPH) (n-C16:0) (EAR160y), EC 1.3.1.10
   H+ + NADPH + Trans-Hexadec-2-enoyl-[acyl-carrier protein] -> NADP+ + Palmitoyl-ACP (n-C16:0ACP)  (cytosol)
   Genes: WP_058188462.1

54. Enoyl-[acyl-carrier-protein] reductase (NADPH) (n-C14:0) (EAR140y), EC 2.3.1.86
   H+ + NADPH + Trans-Tetradec-2-enoyl-[acyl-carrier protein] -> Myristoyl-ACP (n-C14:0ACP) + NADP+  (cytosol)
   Genes: WP_058188462.1

55. Enoyl-[acyl-carrier-protein] reductase (NADPH) (n-C12:0) (EAR120y), EC 2.3.1.86
   H+ + NADPH + Trans-Dodec-2-enoyl-[acyl-carrier protein] -> Dodecanoyl-ACP (n-C12:0ACP) + NADP+  (cytosol)
   Genes: WP_058188462.1

56. Enoyl-[acyl-carrier-protein] reductase (NADPH) (n-C10:0) (EAR100y), EC 2.3.1.86
   H+ + NADPH + Trans-Dec-2-enoyl-[acyl-carrier protein] -> Decanoyl-ACP (n-C10:0ACP) + NADP+  (cytosol)
   Genes: WP_058188462.1

57. Trans-2-decenoyl-ACP isomerase (T2DECAI)
   Trans-Dec-2-enoyl-[acyl-carrier protein] <-> Cis-dec-3-enoyl-[acyl-carrier protein] (n-C10:1)  (cytosol)
   Genes: WP_058187688.1

58. 3-oxoacyl-[acyl-carrier-protein] synthase (n-C12:1) (3OAS121), EC 2.3.1.41
   Cis-dec-3-enoyl-[acyl-carrier protein] (n-C10:1) + H+ + Malonyl-[acyl-carrier protein] -> 3-oxo-cis-dodec-5-enoyl-[acyl-carrier protein] + Acyl carrier protein + CO2  (cytosol)
   Genes: WP_058188191.1 or WP_058189596.1

59. 3-oxoacyl-[acyl-carrier-protein] reductase (n-C12:1) (3OAR121), EC 1.1.1.100
   3-oxo-cis-dodec-5-enoyl-[acyl-carrier protein] + H+ + NADPH -> (R)-3-hydroxy-cis-dodec-5-enoyl-[acyl-carrier protein] + NADP+  (cytosol)
   Genes: WP_058185283.1 or WP_058187553.1 or WP_058187690.1 or WP_058188062.1

60. 3-hydroxyacyl-[acyl-carrier-protein] dehydratase (n-C12:1) (3HAD121), EC 4.2.1.61
   (R)-3-hydroxy-cis-dodec-5-enoyl-[acyl-carrier protein] -> H2O + Trans-3-cis-5-dodecenoyl-[acyl-carrier protein]  (cytosol)
   Genes: WP_058187688.1

61. Enoyl-[acyl-carrier-protein] reductase (NADH) (n-C12:1) (EAR121x), EC 1.3.1.9
   H+ + NADH + Trans-3-cis-5-dodecenoyl-[acyl-carrier protein] -> Cis-dodec-5-enoyl-[acyl-carrier protein] (n-C12:1) + NAD+  (cytosol)
   Genes: WP_058185863.1 or WP_058188462.1

62. 3-oxoacyl-[acyl-carrier-protein] synthase (n-C14:1) (3OAS141), EC 2.3.1.41
   Cis-dodec-5-enoyl-[acyl-carrier protein] (n-C12:1) + H+ + Malonyl-[acyl-carrier protein] -> 3-oxo-cis-myristol-7-eoyl-[acyl-carrier protein] + Acyl carrier protein + CO2  (cytosol)
   Genes: WP_058188191.1 or WP_058189596.1

63. 3-oxoacyl-[acyl-carrier-protein] reductase (n-C14:1) (3OAR141), EC 1.1.1.100
   3-oxo-cis-myristol-7-eoyl-[acyl-carrier protein] + H+ + NADPH -> (R)-3-hydroxy-cis-myristol-7-eoyl-[acyl-carrier protein] + NADP+  (cytosol)
   Genes: WP_058185283.1 or WP_058187553.1 or WP_058187690.1 or WP_058188062.1

64. 3-hydroxyacyl-[acyl-carrier-protein] dehydratase (n-C14:1) (3HAD141), EC 4.2.1.61
   (R)-3-hydroxy-cis-myristol-7-eoyl-[acyl-carrier protein] -> H2O + Trans-3-cis-7-myristoleoyl-[acyl-carrier protein]  (cytosol)
   Genes: WP_058187688.1

65. Enoyl-[acyl-carrier-protein] reductase (NADH) (n-C14:1) (EAR141x), EC 1.3.1.9
   H+ + NADH + Trans-3-cis-7-myristoleoyl-[acyl-carrier protein] -> NAD+ + Cis-tetradec-7-enoyl-[acyl-carrier protein] (n-C14:1)  (cytosol)
   Genes: WP_058185863.1 or WP_058188462.1

66. Enoyl-[acyl-carrier-protein] reductase (NADPH) (n-C14:1) (EAR141y), EC 1.3.1.10
   H+ + NADPH + Trans-3-cis-7-myristoleoyl-[acyl-carrier protein] -> NADP+ + Cis-tetradec-7-enoyl-[acyl-carrier protein] (n-C14:1)  (cytosol)
   Genes: WP_058188462.1

67. Enoyl-[acyl-carrier-protein] reductase (NADPH) (n-C12:1) (EAR121y), EC 1.3.1.10
   H+ + NADPH + Trans-3-cis-5-dodecenoyl-[acyl-carrier protein] -> Cis-dodec-5-enoyl-[acyl-carrier protein] (n-C12:1) + NADP+  (cytosol)
   Genes: WP_058188462.1

68. Enoyl-[acyl-carrier-protein] reductase (NADPH) (n-C8:0) (EAR80y), EC 2.3.1.86
   H+ + NADPH + Trans-Oct-2-enoyl-[acyl-carrier protein] -> NADP+ + Octanoyl-ACP (n-C8:0ACP)  (cytosol)
   Genes: WP_058188462.1

69. Enoyl-[acyl-carrier-protein] reductase (NADPH) (n-C6:0) (EAR60y), EC 2.3.1.86
   H+ + NADPH + Trans-Hex-2-enoyl-[acyl-carrier protein] -> Hexanoyl-ACP (n-C6:0ACP) + NADP+  (cytosol)
   Genes: WP_058188462.1

70. Enoyl-[acyl-carrier-protein] reductase (NADPH) (n-C4:0) (EAR40y), EC 2.3.1.86
   But-2-enoyl-[acyl-carrier protein] + H+ + NADPH -> Butyryl-ACP (n-C4:0ACP) + NADP+  (cytosol)
   Genes: WP_058188462.1

71. D-alanine-D-alanine ligase (reversible) (ALAALAr), EC 6.3.2.4
   2 D-Alanine + ATP <-> ADP + D-Alanyl-D-alanine + H+ + Phosphate  (cytosol)
   Genes: WP_058185474.1 or WP_058186753.1 or WP_058188163.1

72. UDP-N-acetylmuramoyl-L-alanyl-D-glutamyl-meso-2,6-diaminopimeloyl-D-alanyl-D-alanine synthetase (UGMDDS), EC 6.3.2.10
   D-Alanyl-D-alanine + ATP + UDP-N-acetylmuramoyl-L-alanyl-D-gamma-glutamyl-meso-2,6-diaminopimelate -> ADP + H+ + Phosphate + UDP-N-acetylmuramoyl-L-alanyl-D-glutamyl-meso-2,6-diaminopimeloyl-D-alanyl-D-alanine  (cytosol)
   Genes: WP_058189507.1

73. Phospho-N-acetylmuramoyl-pentapeptide-transferase (meso-2,6-diaminopimelate) (PAPPT3), EC 2.7.8.13
   Undecaprenyl phosphate + UDP-N-acetylmuramoyl-L-alanyl-D-glutamyl-meso-2,6-diaminopimeloyl-D-alanyl-D-alanine -> Undecaprenyl-diphospho-N-acetylmuramoyl-L-alanyl-D-glutamyl-meso-2,6-diaminopimeloyl-D-alanyl-D-alanine + UMP  (cytosol)
   Genes: WP_058189509.1

74. UDP-N-acetylglucosamine-N-acetylmuramyl-(pentapeptide)pyrophosphoryl-undecaprenol N-acetylglucosamine transferase (UAGPT3), EC 2.4.1.227
   UDP-N-acetyl-D-glucosamine + Undecaprenyl-diphospho-N-acetylmuramoyl-L-alanyl-D-glutamyl-meso-2,6-diaminopimeloyl-D-alanyl-D-alanine -> H+ + Undecaprenyl-diphospho-N-acetylmuramoyl-(N-acetylglucosamine)-L-ala-D-glu-meso-2,6-diaminopimeloyl-D-ala-D-ala + UDP  (cytosol)
   Genes: WP_058189908.1

75. Ethanolamine ammonia-lyase (ETHAAL), EC 4.3.1.7
   Ethanolamine -> Acetaldehyde + Ammonium  (cytosol)
   Genes: WP_058188230.1 and WP_058188781.1

76. Fatty-acid-CoA ligase (dodecanoate transport via vectoral Co-A coupling) (FACOAL120t2pp)
   ATP [cytosol] + CoA [cytosol] + Dodecanoate (n-C12:0) [periplasm] + H+ [periplasm] -> AMP [cytosol] + Dodecanoyl-CoA (n-C12:0CoA) [cytosol] + H+ [cytosol] + Diphosphate [cytosol]
   Genes: WP_058186519.1

77. Fatty-acid-CoA ligase (tetradecanoate transport via vectoral Co-A coupling) (FACOAL140t2pp)
   ATP [cytosol] + CoA [cytosol] + H+ [periplasm] + Tetradecanoate (n-C14:0) [periplasm] -> AMP [cytosol] + H+ [cytosol] + Diphosphate [cytosol] + Tetradecanoyl-CoA (n-C14:0CoA) [cytosol]
   Genes: WP_058186519.1

78. Fatty-acid-CoA thioesterase (tetradecanoate) (FACOAE140), EC 3.1.2.2
   H2O + Tetradecanoyl-CoA (n-C14:0CoA) -> CoA + H+ + Tetradecanoate (n-C14:0)  (cytosol)
   Genes: WP_058189710.1

79. Fatty-acid-CoA ligase (tetradecenoate transport via vectoral Co-A coupling) (FACOAL141t2pp)
   ATP [cytosol] + CoA [cytosol] + H+ [periplasm] + Tetradecenoate (n-C14:1) [periplasm] -> AMP [cytosol] + H+ [cytosol] + Diphosphate [cytosol] + Tetradecenoyl-CoA (n-C14:1CoA) [cytosol]
   Genes: WP_058186519.1

80. Fatty-acid-CoA ligase (hexadecanoate transport via vectoral Co-A coupling) (FACOAL160t2pp)
   ATP [cytosol] + CoA [cytosol] + H+ [periplasm] + Hexadecanoate (n-C16:0) [periplasm] -> AMP [cytosol] + H+ [cytosol] + Palmitoyl-CoA (n-C16:0CoA) [cytosol] + Diphosphate [cytosol]
   Genes: WP_058186519.1

81. Fatty-acid-CoA thioesterase (hexadecanoate) (FACOAE160), EC 3.1.2.22
   H2O + Palmitoyl-CoA (n-C16:0CoA) -> CoA + H+ + Hexadecanoate (n-C16:0)  (cytosol)
   Genes: WP_058189710.1

82. Fatty-acid-CoA ligase (hexadecenoate transport via vectoral Co-A coupling) (FACOAL161t2pp)
   ATP [cytosol] + CoA [cytosol] + H+ [periplasm] + Hexadecenoate (n-C16:1) [periplasm] -> AMP [cytosol] + H+ [cytosol] + Hexadecenoyl-CoA (n-C16:1CoA) [cytosol] + Diphosphate [cytosol]
   Genes: WP_058186519.1

83. Fatty-acid-CoA thioesterase (hexadecenoate) (FACOAE161)
   H2O + Hexadecenoyl-CoA (n-C16:1CoA) -> CoA + H+ + Hexadecenoate (n-C16:1)  (cytosol)
   Genes: WP_058189710.1

84. Fatty-acid-CoA ligase (octadecanoate transport via vectoral Co-A coupling) (FACOAL180t2pp)
   ATP [cytosol] + CoA [cytosol] + H+ [periplasm] + Octadecanoate (n-C18:0) [periplasm] -> AMP [cytosol] + H+ [cytosol] + Diphosphate [cytosol] + Stearoyl-CoA (n-C18:0CoA) [cytosol]
   Genes: WP_058186519.1

85. Fatty-acid-CoA ligase (octadecenoate transport via vectoral Co-A coupling) (FACOAL181t2pp)
   ATP [cytosol] + CoA [cytosol] + H+ [periplasm] + Octadecenoate (n-C18:1) [periplasm] -> AMP [cytosol] + H+ [cytosol] + Octadecenoyl-CoA (n-C18:1CoA) [cytosol] + Diphosphate [cytosol]
   Genes: WP_058186519.1

86. Fatty-acid-CoA ligase (hexanoate transport via vectoral Co-A coupling) (FACOAL60t2pp)
   ATP [cytosol] + CoA [cytosol] + H+ [periplasm] + Hexanoate (n-C6:0) [periplasm] -> AMP [cytosol] + H+ [cytosol] + Hexanoyl-CoA (n-C6:0CoA) [cytosol] + Diphosphate [cytosol]
   Genes: WP_058186519.1

87. Glucosamine-1-phosphate N-acetyltransferase (G1PACT), EC 2.3.1.157
   Acetyl-CoA + D-Glucosamine 1-phosphate -> N-Acetyl-D-glucosamine 1-phosphate + CoA + H+  (cytosol)
   Genes: WP_058188325.1

88. UDP-N-acetylglucosamine diphosphorylase (UAGDP), EC 2.7.7.23
   N-Acetyl-D-glucosamine 1-phosphate + H+ + UTP -> Diphosphate + UDP-N-acetyl-D-glucosamine  (cytosol)
   Genes: WP_058188325.1

89. UDP-N-acetylglucosamine 1-carboxyvinyltransferase (UAGCVT), EC 2.5.1.7
   Phosphoenolpyruvate + UDP-N-acetyl-D-glucosamine -> Phosphate + UDP-N-acetyl-3-O-(1-carboxyvinyl)-D-glucosamine  (cytosol)
   Genes: WP_058185793.1

90. UDP-N-acetylenolpyruvoylglucosamine reductase (UAPGR), EC 1.3.1.98
   H+ + NADPH + UDP-N-acetyl-3-O-(1-carboxyvinyl)-D-glucosamine -> NADP+ + UDP-N-acetylmuramate  (cytosol)
   Genes: WP_058185728.1

91. UDP-N-acetylmuramoyl-L-alanine synthetase (UAMAS), EC 6.3.2.8
   L-Alanine + ATP + UDP-N-acetylmuramate -> ADP + H+ + Phosphate + UDP-N-acetylmuramoyl-L-alanine  (cytosol)
   Genes: WP_058189515.1

92. UDP-N-acetylmuramoyl-L-alanyl-D-glutamate synthetase (UAMAGS), EC 6.3.2.9
   ATP + D-Glutamate + UDP-N-acetylmuramoyl-L-alanine -> ADP + H+ + Phosphate + UDP-N-acetylmuramoyl-L-alanyl-D-glutamate  (cytosol)
   Genes: WP_058189510.1

93. UDP-N-acetylmuramoyl-L-alanyl-D-glutamyl-meso-2,6-diaminopimelate synthetase (UAAGDS), EC 6.3.2.13
   Meso-2,6-Diaminoheptanedioate + ATP + UDP-N-acetylmuramoyl-L-alanyl-D-glutamate -> ADP + H+ + Phosphate + UDP-N-acetylmuramoyl-L-alanyl-D-gamma-glutamyl-meso-2,6-diaminopimelate  (cytosol)
   Genes: WP_058189506.1

94. Alpha-D-glucose cytidylyltransferase (G1PCTYT), EC 2.7.7.33
   CTP + D-Glucose 1-phosphate + H+ <-> Diphosphate + CDP-glucose  (cytosol)

95. CDP glucose 4 6 dehydratase (CDPGLC46DH), EC 4.2.1.45
   CDP-glucose -> H2O + CDP-4-dehydro-6-deoxy-D-glucose  (cytosol)

96. CDP 4 dehydro 6 deoxyglucose reductase (CDP4D6DGLCRx)
   H+ + NADH + CDP-4-dehydro-6-deoxy-D-glucose -> H2O + NAD+ + CDP-4-dehydro-3-6-dideoxy-D-glucose  (cytosol)

97. CDP abequose synthase (CDPABEQS)
   H+ + NADH + CDP-4-dehydro-3-6-dideoxy-D-glucose -> NAD+ + CDP-abequose  (cytosol)

98. Abequosyl transferase (UDCPAT)
   CDP-abequose + Undecaprenyl diphosphate galactose-rhamnose-mannose -> CDP + H+ + Undecaprenyl diphosphate galactose-rhamnose-mannose-abequose  (cytosol)

99. O-antigen Acetyl-Transferase (OACT)
   Acetyl-CoA + Undecaprenyl diphosphate galactose-rhamnose-mannose-abequose -> CoA + Undecaprenyl diphosphate galactose-rhamnose-mannose-abequose-acetyl  (cytosol)

100. Glucose-1-phosphate thymidylyltransferase (G1PTT), EC 2.7.7.24
   DTTP + D-Glucose 1-phosphate + H+ -> DTDPglucose + Diphosphate  (cytosol)
   Genes: WP_058187253.1

101. DTDPglucose 4,6-dehydratase (TDPGDH), EC 4.2.1.46
   DTDPglucose -> DTDP-4-dehydro-6-deoxy-D-glucose + H2O  (cytosol)
   Genes: WP_058187252.1

102. DTDP-4-dehydrorhamnose 3,5-epimerase (TDPDRE), EC 5.1.3.13
   DTDP-4-dehydro-6-deoxy-D-glucose -> DTDP-4-dehydro-6-deoxy-L-mannose  (cytosol)
   Genes: WP_058187254.1

103. DTDP-4-dehydrorhamnose reductase (TDPDRR), EC 1.1.1.133
   DTDP-4-dehydro-6-deoxy-L-mannose + H+ + NADPH -> DTDP-L-rhamnose + NADP+  (cytosol)
   Genes: WP_058187255.1

104. Rhamnosyl transferase (UDCPRT)
   DTDP-L-rhamnose + Undecaprenyl diphosphate galactose -> DTDP + H+ + Undecaprenyl diphosphate galactose-rhamnose  (cytosol)

105. Mannosyl transferase (UDCPMT)
   GDP-D-mannose + Undecaprenyl diphosphate galactose-rhamnose -> GDP + H+ + Undecaprenyl diphosphate galactose-rhamnose-mannose  (cytosol)

106. UTP-glucose-1-phosphate uridylyltransferase (irreversible) (GALUi), EC 2.7.7.9
   D-Glucose 1-phosphate + H+ + UTP -> Diphosphate + UDPglucose  (cytosol)
   Genes: WP_058188183.1

107. UDPglucose 6-dehydrogenase (UDPGD), EC 1.1.1.22
   H2O + 2 NAD+ + UDPglucose -> 3 H+ + 2 NADH + UDP-D-glucuronate  (cytosol)
   Genes: WP_058185670.1 or WP_058187962.1 or WP_058188818.1

108. Glutamine-fructose-6-phosphate transaminase (GF6PTA), EC 2.6.1.16
   D-Fructose 6-phosphate + L-Glutamine -> D-Glucosamine 6-phosphate + L-Glutamate  (cytosol)
   Genes: WP_058187014.1

109. Phosphoglucosamine mutase (PGAMT), EC 5.4.2.10
   D-Glucosamine 1-phosphate <-> D-Glucosamine 6-phosphate  (cytosol)
   Genes: WP_058189154.1

110. Glutamate racemase (GLUR), EC 5.1.1.3
   D-Glutamate <-> L-Glutamate  (cytosol)
   Genes: WP_058188463.1

111. Myo-inositol 1-phosphatase (MI1PP), EC 3.1.3.25
   H2O + 1D-myo-Inositol 1-phosphate -> Myo-Inositol + Phosphate  (cytosol)

112. Undecaprenyl-diphosphatase (UDCPDP)
   H2O + Undecaprenyl diphosphate -> H+ + Phosphate + Undecaprenyl phosphate  (cytosol)
   Genes: WP_058188957.1 or WP_058188980.1

113. Undecaprenol-phosphate galactosephosphotransferase (UDCPGT)
   2 H+ + Undecaprenyl phosphate + UDPgalactose -> UMP + Undecaprenyl diphosphate galactose  (cytosol)

114. Undecaprenyl phosphate 4-amino-4-deoxy L-arabinose synthase (UPLA4NT)
   Undecaprenyl phosphate + Uridine 5''-diphospho-{beta}-4-deoxy-4-amino-L-arabinose -> Undecaprenyl phosphate-4-amino-4-deoxy-L-arabinose + UDP  (cytosol)

115. Undecaprenyl-diphosphatase (periplasm) (UDCPDPex)
   H2O + Undecaprenyl diphosphate -> H+ + Phosphate + Undecaprenyl phosphate  (extracellular space)
   Genes: WP_058188957.1 or WP_058188980.1

116. GDP-mannose phyrophosphatase (GDPMNP), EC 3.6.1.21
   GDP-D-mannose + H2O -> GMP + 2 H+ + D-Mannose 1-phosphate  (cytosol)

117. Mannose-1-phosphate guanylyltransferase (GDP) (MAN1PT2), EC 2.7.7.22
   GDP + H+ + D-Mannose 1-phosphate -> GDP-D-mannose + Phosphate  (cytosol)
   Genes: WP_058187205.1 or WP_058188511.1

Genes: WP_058187688.1, WP_058185283.1, WP_058187553.1, WP_058187690.1, WP_058188062.1, WP_058188191.1, WP_058189596.1, WP_058189433.1, WP_058185474.1, WP_058186753.1, WP_058188163.1, WP_058185863.1, WP_058188462.1, WP_058188230.1, WP_058188781.1, WP_058189710.1, WP_058186519.1, WP_058188325.1, WP_058187253.1, WP_058188183.1, WP_058187014.1, WP_058188463.1, WP_058187205.1, WP_058188511.1, WP_058189509.1, WP_058189154.1, WP_058187254.1, WP_058187255.1, WP_058187252.1, WP_058189506.1, WP_058185793.1, WP_058189908.1, WP_058189510.1, WP_058189515.1, WP_058185728.1, WP_058188957.1, WP_058188980.1, WP_058185670.1, WP_058187962.1, WP_058188818.1, WP_058189507.1